Thiamine diphosphate biosynthesis in Neorickettsia findlayensis

Class: Cofactor biosynthesis. Proteins placed by automatic annotation (unreviewed entries).

Sub-pathway: thiamine diphosphate from thiamine phosphate
Step 1 of 1: thiamine-phosphate kinase (EC 2.7.4.16). Genes: thiL (GP480_00980, A0A6P1G995)
  thiamine phosphate + ATP = thiamine diphosphate + ADP [RHEA:15913]

Not placed at a step:
Member: thiazole synthase (EC 2.8.1.10). Genes: thiG (GP480_01940, A0A6P1GA82)
  [ThiS sulfur-carrier protein]-C-terminal-Gly-aminoethanethioate + 2-iminoacetate + 1-deoxy-D-xylulose 5-phosphate = [ThiS sulfur-carrier protein]-C-terminal Gly-Gly + 2-[(2R,5Z)-2-carboxy-4-methylthiazol-5(2H)-ylidene]ethyl phosphate + 2 H2O + H(+) [RHEA:26297]
Other members. Genes: thiD (GP480_03870, A0A6P1GAP3)
